Valine, leucine and isoleucine biosynthesis - Myroides odoratimimus
KEGG pathway mod00290
Organism: Myroides odoratimimus (Prokaryotes > Bacteria > Bacteroidota > Myroides)
The steps and any description are KEGG's general ones. This genome's genes are matched to them by orthology.
Class: Metabolism > Amino acid metabolism

Valine/isoleucine biosynthesis, pyruvate => valine / 2-oxobutanoate => isoleucine (module M00019, complete in this genome)
1) Pyruvate => (S)-2-Acetolactate. (S)-2-Acetolactate + CO2 <=> 2 Pyruvate (R00226, EC 2.2.1.6). Catalysed by acetolactate synthase I/II/III large subunit: AS202_17355; acetolactate synthase I/III small subunit: AS202_17360.
2) (S)-2-Acetolactate <=> 3-Hydroxy-3-methyl-2-oxobutanoic acid (R05071, EC 1.1.1.86). Catalysed by ketol-acid reductoisomerase: AS202_17365.
3) 3-Hydroxy-3-methyl-2-oxobutanoic acid <=> (R)-2,3-Dihydroxy-3-methylbutanoate. (R)-2,3-Dihydroxy-3-methylbutanoate + NADP+ <=> 3-Hydroxy-3-methyl-2-oxobutanoic acid + NADPH + H+ (R04440, EC 1.1.1.86). Catalysed by ketol-acid reductoisomerase: AS202_17365.
Alternative to steps 2-3: (S)-2-Acetolactate => (R)-2,3-Dihydroxy-3-methylbutanoate. (R)-2,3-Dihydroxy-3-methylbutanoate + NADP+ <=> (S)-2-Acetolactate + NADPH + H+ (R04439, EC 1.1.1.86). Catalysed by ketol-acid reductoisomerase: AS202_17365.
4) (R)-2,3-Dihydroxy-3-methylbutanoate => 3-Methyl-2-oxobutanoic acid. (R)-2,3-Dihydroxy-3-methylbutanoate <=> 3-Methyl-2-oxobutanoic acid + H2O (R04441, EC 4.2.1.9). Catalysed by dihydroxy-acid dehydratase: AS202_17350.
5) 3-Methyl-2-oxobutanoic acid => L-Valine. L-Valine + 2-Oxoglutarate <=> 3-Methyl-2-oxobutanoic acid + L-Glutamate (R01214, EC 2.6.1.42). Catalysed by branched-chain amino acid aminotransferase: AS202_09795, AS202_16370.
6) New starting compound: 2-Oxobutanoate => (S)-2-Aceto-2-hydroxybutanoate. Pyruvate + 2-Oxobutanoate <=> (S)-2-Aceto-2-hydroxybutanoate + CO2 (R08648, EC 2.2.1.6). Catalysed by acetolactate synthase I/II/III large subunit: AS202_17355; acetolactate synthase I/III small subunit: AS202_17360.
7) (S)-2-Aceto-2-hydroxybutanoate <=> (R)-3-Hydroxy-3-methyl-2-oxopentanoate (R05069, EC 1.1.1.86). Catalysed by ketol-acid reductoisomerase: AS202_17365.
8) (R)-3-Hydroxy-3-methyl-2-oxopentanoate <=> (R)-2,3-Dihydroxy-3-methylpentanoate. (R)-2,3-Dihydroxy-3-methylpentanoate + NADP+ <=> (R)-3-Hydroxy-3-methyl-2-oxopentanoate + NADPH + H+ (R05068, EC 1.1.1.86). Catalysed by ketol-acid reductoisomerase: AS202_17365.
9) (R)-2,3-Dihydroxy-3-methylpentanoate => (S)-3-Methyl-2-oxopentanoic acid. (R)-2,3-Dihydroxy-3-methylpentanoate <=> (S)-3-Methyl-2-oxopentanoic acid + H2O (R05070, EC 4.2.1.9). Catalysed by dihydroxy-acid dehydratase: AS202_17350.
10) (S)-3-Methyl-2-oxopentanoic acid => L-Isoleucine. L-Isoleucine + 2-Oxoglutarate <=> (S)-3-Methyl-2-oxopentanoic acid + L-Glutamate (R02199, EC 2.6.1.42). Catalysed by branched-chain amino acid aminotransferase: AS202_09795, AS202_16370.

Leucine biosynthesis, 2-oxoisovalerate => 2-oxoisocaproate (module M00432, complete in this genome)
1) 3-Methyl-2-oxobutanoic acid + Acetyl-CoA => alpha-Isopropylmalate. alpha-Isopropylmalate + CoA <=> Acetyl-CoA + 3-Methyl-2-oxobutanoic acid + H2O (R01213, EC 2.3.3.13). Catalysed by 2-isopropylmalate synthase: AS202_10195.
2) alpha-Isopropylmalate <=> (2R,3S)-3-Isopropylmalate. alpha-Isopropylmalate <=> 2-Isopropylmaleate + H2O (R03968, EC 4.2.1.33). Catalysed by 3-isopropylmalate/(R)-2-methylmalate dehydratase large subunit: AS202_10190; 3-isopropylmalate/(R)-2-methylmalate dehydratase small subunit: AS202_10185. Then: (2R,3S)-3-Isopropylmalate <=> 2-Isopropylmaleate + H2O (R04001, EC 4.2.1.33). Catalysed by 3-isopropylmalate/(R)-2-methylmalate dehydratase large subunit: AS202_10190; 3-isopropylmalate/(R)-2-methylmalate dehydratase small subunit: AS202_10185.
3) (2R,3S)-3-Isopropylmalate => 4-Methyl-2-oxopentanoate. (2R,3S)-3-Isopropylmalate + NAD+ <=> (2S)-2-Isopropyl-3-oxosuccinate + NADH + H+ (R04426, EC 1.1.1.85). Catalysed by 3-isopropylmalate dehydrogenase: AS202_10180. Then: 4-Methyl-2-oxopentanoate + CO2 <=> (2S)-2-Isopropyl-3-oxosuccinate (R01652). Non-enzymatic.

Isoleucine biosynthesis, pyruvate => 2-oxobutanoate (module M00535, partly present)
1) Pyruvate => (R)-2-Methylmalate. Reaction R07399. No gene is listed for this step.
2) (R)-2-Methylmalate => 2-Methylmaleate. (R)-2-Methylmalate <=> 2-Methylmaleate + H2O (R03896, EC 4.2.1.35). Catalysed by 3-isopropylmalate/(R)-2-methylmalate dehydratase large subunit: AS202_10190; 3-isopropylmalate/(R)-2-methylmalate dehydratase small subunit: AS202_10185.
3) 2-Methylmaleate => D-erythro-3-Methylmalate. 2-Methylmaleate + H2O <=> D-erythro-3-Methylmalate (R03898, EC 4.2.1.35). Catalysed by 3-isopropylmalate/(R)-2-methylmalate dehydratase large subunit: AS202_10190; 3-isopropylmalate/(R)-2-methylmalate dehydratase small subunit: AS202_10185.
4) D-erythro-3-Methylmalate => 2-Oxobutanoate. 2-Oxobutanoate + CO2 + NADH + H+ <=> D-erythro-3-Methylmalate + NAD+ (R00994, EC 1.1.1.85). Catalysed by 3-isopropylmalate dehydrogenase: AS202_10180.

Further reactions
L-Threonine => 2-Oxobutanoate. L-Threonine <=> 2-Oxobutanoate + Ammonia (R00996, EC 4.3.1.19). Catalysed by threonine dehydratase: AS202_10020, AS202_17370.
3-Methyl-2-oxobutanoic acid => L-Valine. L-Valine + H2O + NAD+ <=> 3-Methyl-2-oxobutanoic acid + Ammonia + NADH + H+ (R01434, EC 1.4.1.9). Catalysed by leucine dehydrogenase: AS202_08080.
(S)-3-Methyl-2-oxopentanoic acid => L-Isoleucine. L-Isoleucine + NAD+ + H2O <=> (S)-3-Methyl-2-oxopentanoic acid + Ammonia + NADH + H+ (R02196, EC 1.4.1.9). Catalysed by leucine dehydrogenase: AS202_08080.
L-Leucine <=> 4-Methyl-2-oxopentanoate. L-Leucine + H2O + NAD+ <=> 4-Methyl-2-oxopentanoate + Ammonia + NADH + H+ (R01088, EC 1.4.1.9). Catalysed by leucine dehydrogenase: AS202_08080.
L-Leucine <=> 4-Methyl-2-oxopentanoate. L-Leucine + 2-Oxoglutarate <=> 4-Methyl-2-oxopentanoate + L-Glutamate (R01090, EC 2.6.1.42). Catalysed by branched-chain amino acid aminotransferase: AS202_09795, AS202_16370.

Modules complete in this genome
Valine/isoleucine biosynthesis, pyruvate => valine / 2-oxobutanoate => isoleucine (M00019)
Isoleucine biosynthesis, threonine => 2-oxobutanoate => isoleucine (M00570)
Leucine biosynthesis, 2-oxoisovalerate => 2-oxoisocaproate (M00432)
